1D-myo-inositol hexakisphosphate biosynthesis V (from Ins(1,3,4)P3)

Organism: Brachypodium distachyon
Source: BrachypodiumCyc table of 20230103 (computationally predicted pathway/genome database)

Identifier: PWY-6554
Synonyms: phytate biosynthesis
Pathway class: Phytate Biosynthesis
Linked pathways: phytate -> inositol diphosphates biosynthesis
Evidence in the reference record: computational

Summary (from the reference record of this pathway):
Summary from MetaCyc: General Background 1D-myo-inositol 1,2,3,4,5,6-hexakisphosphate (phytate, phytic acid) is one of the most prevalent forms of phosphorylated inositols in the eukaryotic cell, with a total concentration of 15-100 μM [PMID 3426614, 1684044, 8435066]. It's cellular distribution is not completely known - some of it is soluble, some is "wall-papered" around membranes, while some is bound to proteins [PMID 9838040]. In plant seeds, large amount of phytate are complexed with cations and deposited as globular inclusions in membrane-bound storage bodies [PMID 15700415]. The compound has been proposed to have a number of signaling roles, including regulation of insulin exocytosis [PMID 9114007], regulation of nuclear mRNA export [PMID 10390371, 10683435], binding of the clathrin assembly proteins AP2 and AP3 [PMID 1849645, 1371119], inhibition of clathrin cage assembly [PMID 7814377, 7829485], and inhibition of serine and threonine protein phosphatases that are thought to regulate L-type Ca2+ channels [PMID 9334307]. About This Pathway In plant cells phytate serves as a storage form of myo-inositol, phosphate and mineral nutrients for utilization during seed germination and seedling growth. It is deposited within single-membrane storage organelles referred to as protein bodies and is usually present as mixed complexes with different cations, including K+, Mg2+, Ca2+, Fe2+, and Zn2+, known as phytin [PMID 11590064, 8744268]. Although phytin only makes up about 1% of the seed weight, it may contain up to 80% of the total seed phosphorus [PMID 15700415]. Phytate is also present in other plant tissues and organs such as pollen, roots, tuber and turions in smaller quantities [PMID 14568069]. One phytate biosynthetic pathway found in plants proceeds from D-myo-inositol (1,4,5)-trisphosphate (produced by phospholipase C) as described in 1D-myo-inositol hexakisphosphate biosynthesis I (from Ins(1,4,5)P3) by a series of successive phosphorylations carried out by only two enzymes. A second, indirect pathway, has been suggested to occur via D-myo-inositol (1,3,4)-trisphosphate. The pathway is indirect because D-myo-inositol (1,3,4)-trisphosphate itself is produced from D-myo-inositol (1,4,5)-trisphosphate (see D-myo-inositol (1,3,4)-trisphosphate biosynthesis). However, once formed, D-myo-inositol (1,3,4)-trisphosphate can be phosphorylated by inositol-tetrakisphosphate 1-kinase [multifunctional] (AT5G16760.1), an enzyme that does not recognize D-myo-inositol (1,4,5)-trisphosphate as substrate [PMID 14568069]. The products of AT5G16760.1 are then phosphorylated further by the same enzymes used in 1D-myo-inositol hexakisphosphate biosynthesis I (from Ins(1,4,5)P3).

Reactions in order:
1. D-myo-inositol (1,3,4)-trisphosphate + ATP => H+ + D-myo-inositol (1,3,4,6)-tetrakisphosphate + ADP (EC 2.7.1.159; 2.7.1.133-RXN)
   enzyme: inositol 1,3,4-triphosphate 6 kinase, encoded by Bradi1g10140, Bradi3g21470, Bradi3g34350, Bradi3g43150, Bradi4g35440
2. D-myo-inositol (1,3,4,6)-tetrakisphosphate + ATP => H+ + D-myo-inositol 1,3,4,5,6-pentakisphosphate + ADP (EC 2.7.1.140; 2.7.1.140-RXN)
   enzyme: inositol 1,3,4,6-tetrakisphosphate 5-kinase, encoded by Bradi3g44560
3. D-myo-inositol (1,3,4)-trisphosphate + ATP => H+ + D-myo-inositol (1,3,4,5)-tetrakisphosphate + ADP (EC 2.7.1.159; 2.7.1.139-RXN)
   enzyme: myo-inositol polyphosphate kinase, encoded by Bradi1g10140, Bradi3g21470, Bradi3g34350, Bradi3g43150, Bradi4g35440
4. D-myo-inositol (1,3,4,5)-tetrakisphosphate + ATP => H+ + D-myo-inositol 1,3,4,5,6-pentakisphosphate + ADP (EC 2.7.1.151; RXN-7184)
   no enzyme is linked to this step in the database
5. ATP + D-myo-inositol 1,3,4,5,6-pentakisphosphate => ADP + phytate + H+ (EC 2.7.1.158; RXN-7163)
   enzyme: inositol-1,3,4,5,6-pentakisphosphate 2-kinase, encoded by Bradi5g24890
   follows step 2

Genes (7): Bradi1g10140, Bradi3g21470, Bradi3g34350, Bradi3g43150, Bradi4g35440, Bradi3g44560, Bradi5g24890
